# Protein translocation > nucleus > nucleocytoplasmic transport > nuclear pore complex (NPC)

Organism: Olea europaea
Source: MapMan bin assignment (PLAZA 5.0)

Protein translocation > nucleus > nucleocytoplasmic transport > nuclear pore complex (NPC) > outer ring (12):
Oeu061096.1, Oeu010367.1, Oeu031693.1, Oeu060754.2, Oeu010602.3, Oeu010603.1, Oeu008404.1, Oeu047378.2, Oeu008524.4, Oeu027013.1, Oeu029977.1, Oeu027617.1

Protein translocation > nucleus > nucleocytoplasmic transport > nuclear pore complex (NPC) > inner ring (4):
- Oeu055885.1
- Oeu056486.1
- Oeu064208.1
- Oeu014463.1

Protein translocation > nucleus > nucleocytoplasmic transport > nuclear pore complex (NPC) > linker subcomplex (3):
Oeu023127.1, Oeu064386.1, Oeu008171.1

Protein translocation > nucleus > nucleocytoplasmic transport > nuclear pore complex (NPC) > transmembrane ring (3):
Oeu023545.1, Oeu038484.2, Oeu046826.1

Protein translocation > nucleus > nucleocytoplasmic transport > nuclear pore complex (NPC) > nuclear basket (6):
Oeu025989.1 Oeu025990.2 Oeu040012.1 Oeu033481.1 Oeu025606.1 Oeu015285.1

Protein translocation > nucleus > nucleocytoplasmic transport > nuclear pore complex (NPC) > central subcomplex (8):
- Oeu001891.1
- Oeu003952.2
- Oeu020470.1
- Oeu029609.1
- Oeu036880.1
- Oeu061505.1
- Oeu063648.1
- Oeu063649.1

Protein translocation > nucleus > nucleocytoplasmic transport > nuclear pore complex (NPC) > cytoplasmic filaments (2):
- Oeu000954.1
- Oeu023963.1

Identifier: 23.5.1.1
Parent bin: Protein translocation > nucleus > nucleocytoplasmic transport
Child terms with annotated genes: Protein translocation > nucleus > nucleocytoplasmic transport > nuclear pore complex (NPC) > outer ring (12); Protein translocation > nucleus > nucleocytoplasmic transport > nuclear pore complex (NPC) > inner ring (4); Protein translocation > nucleus > nucleocytoplasmic transport > nuclear pore complex (NPC) > linker subcomplex (3); Protein translocation > nucleus > nucleocytoplasmic transport > nuclear pore complex (NPC) > transmembrane ring (3); Protein translocation > nucleus > nucleocytoplasmic transport > nuclear pore complex (NPC) > nuclear basket (6); Protein translocation > nucleus > nucleocytoplasmic transport > nuclear pore complex (NPC) > central subcomplex (8); Protein translocation > nucleus > nucleocytoplasmic transport > nuclear pore complex (NPC) > cytoplasmic filaments (2)
